A KEGG organism pathway
Organism: Planctobacterium marinum (Prokaryotes > Bacteria > other Gammaproteobacteria > Planctobacterium)
Projected from a reference pathway through KEGG orthologs, so not all of it need apply to this organism.
Only part of this genome's gene assignments is listed here.

[Genes]
- ligA (MACH26_15250): DNA ligase [K01972; EC 6.5.1.2]
- dnaB (MACH26_34810): replicative DNA helicase [K02314; EC 5.6.2.3]
- dnaG (MACH26_08000): DNA primase [K02316; EC 2.7.7.101]
- polA (MACH26_00120): DNA polymerase I [K02335; EC 2.7.7.7]
- dnaE (MACH26_31000): DNA-directed DNA polymerase [K02337; EC 2.7.7.7]
- dnaN (MACH26_00020): DNA polymerase III subunit beta [K02338; EC 2.7.7.7]
- holC (MACH26_04040): DNA polymerase III subunit chi [K02339; EC 2.7.7.7]
- holA (MACH26_27890): DNA polymerase III subunit delta [K02340; EC 2.7.7.7]
- holB (MACH26_21620): DNA polymerase III subunit delta' [K02341; EC 2.7.7.7]
- MACH26_06570: DNA polymerase III subunit epsilon [K02342; EC 2.7.7.7]
- dnaQ (MACH26_18810): DNA polymerase III subunit epsilon [K02342; EC 2.7.7.7]
- dnaX (MACH26_12680): DNA polymerase III subunit gamma/tau [K02343; EC 2.7.7.7]
- ssb (MACH26_36610): single-stranded DNA-binding protein [K03111]
- rnhA (MACH26_18800): ribonuclease HI [K03469; EC 3.1.26.4]
- rnhB (MACH26_31010): ribonuclease HII [K03470; EC 3.1.26.4]

Name of this pathway: DNA replication - Planctobacterium marinum
KEGG pathway pmaw03030
Class: Genetic Information Processing > Replication and repair
